Tyrosine metabolism - Pteronotus mesoamericanus (Parnell's mustached bat)
KEGG pathway ppam00350
Organism: Pteronotus mesoamericanus (Parnell's mustached bat) (Eukaryotes > Animals > Mammals > Chiroptera)
Derived from the reference map by orthology, which does not show that the pathway is active here.
Class: Metabolism > Amino acid metabolism

Tyrosine degradation, tyrosine => homogentisate (module M00044, complete in this genome)
Step 1: L-Tyrosine => 3-(4-Hydroxyphenyl)pyruvate. L-Tyrosine + 2-Oxoglutarate <=> 3-(4-Hydroxyphenyl)pyruvate + L-Glutamate (R00734, EC 2.6.1.1, 2.6.1.5). Catalysed by tyrosine aminotransferase: TAT (129075215); aspartate aminotransferase, cytoplasmic: GOT1L1 (129064652), GOT1 (129077099); aspartate aminotransferase, mitochondrial: GOT2 (129075294). Alternatively: L-Tyrosine + H2O + Oxygen <=> 3-(4-Hydroxyphenyl)pyruvate + Ammonia + Hydrogen peroxide (R00729, EC 1.4.3.2). Catalysed by L-amino-acid oxidase: 129069478, IL4I1 (129082948).
Step 2: 3-(4-Hydroxyphenyl)pyruvate => Homogentisate. 3-(4-Hydroxyphenyl)pyruvate + Oxygen <=> Homogentisate + CO2 (R02521, EC 1.13.11.27). Catalysed by 4-hydroxyphenylpyruvate dioxygenase: HPD (129087392).
Step 3: Homogentisate => 4-Maleylacetoacetate. Homogentisate + Oxygen <=> 4-Maleylacetoacetate (R02519, EC 1.13.11.5). Catalysed by homogentisate 1,2-dioxygenase: HGD (129071854).
Step 4: 4-Maleylacetoacetate <=> 4-Fumarylacetoacetate (R03181, EC 5.2.1.2). Catalysed by maleylacetoacetate isomerase: GSTZ1 (129065870).
Step 5: 4-Fumarylacetoacetate => Acetoacetate + Fumarate. Acetoacetate + Fumarate <=> 4-Fumarylacetoacetate + H2O (R01364, EC 3.7.1.2). Catalysed by fumarylacetoacetase: FAH (129082652).

Catecholamine biosynthesis, tyrosine => dopamine => noradrenaline => adrenaline (module M00042, complete in this genome)
Step 1: L-Tyrosine => 3,4-Dihydroxy-L-phenylalanine. L-Tyrosine + Oxygen <=> 3,4-Dihydroxy-L-phenylalanine + H2O (R00731, EC 1.14.18.1). Catalysed by tyrosinase: TYR (129072658). Alternatively: Tetrahydrobiopterin + L-Tyrosine + Oxygen <=> 3,4-Dihydroxy-L-phenylalanine + Dihydrobiopterin + H2O (R01815, EC 1.14.16.2). Catalysed by tyrosine 3-monooxygenase: TH (129068492).
Step 2: 3,4-Dihydroxy-L-phenylalanine => Dopamine. 3,4-Dihydroxy-L-phenylalanine <=> Dopamine + CO2 (R02080, EC 4.1.1.28). Catalysed by aromatic-L-amino-acid/L-tryptophan decarboxylase: DDC (129068923).
Step 3: Dopamine => L-Noradrenaline. Dopamine + 2 Ascorbate + Oxygen <=> L-Noradrenaline + 2 Monodehydroascorbate + H2O (R02535, EC 1.14.17.1). Catalysed by dopamine beta-monooxygenase: DBH (129079166).
Step 4: L-Noradrenaline => L-Adrenaline. S-Adenosyl-L-methionine + L-Noradrenaline <=> S-Adenosyl-L-homocysteine + L-Adrenaline (R02533, EC 2.1.1.28). Catalysed by phenylethanolamine N-methyltransferase: PNMT (129087053).

Thyroid hormone biosynthesis, tyrosine => triiodothyronine/thyroxine (module M00043, complete in this genome)
Step 1: L-Tyrosine => 3-Iodo-L-tyrosine. Hydroiodic acid + 3-Iodo-L-tyrosine <=> Iodine + L-Tyrosine (R03539, EC 1.11.1.8). Catalysed by thyroid peroxidase: TPO (129065568).
Step 2: 3-Iodo-L-tyrosine => 3,5-Diiodo-L-tyrosine. Hydroiodic acid + 3,5-Diiodo-L-tyrosine <=> 3-Iodo-L-tyrosine + Iodine (R03973, EC 1.11.1.8). Catalysed by thyroid peroxidase: TPO.
Step 3: 3,5-Diiodo-L-tyrosine => Triiodothyronine. 3-Iodo-L-tyrosine + 3,5-Diiodo-L-tyrosine + Hydrogen peroxide <=> Triiodothyronine + Dehydroalanine + 2 H2O (R03953, EC 1.11.1.8). Catalysed by thyroid peroxidase: TPO.
Step 4: From the product of step 2: 3,5-Diiodo-L-tyrosine => Thyroxine. 2 3,5-Diiodo-L-tyrosine + Hydrogen peroxide <=> Thyroxine + Dehydroalanine + 2 H2O (R03208, EC 1.11.1.8). Catalysed by thyroid peroxidase: TPO.

Further reactions
- 3,4-Dihydroxyphenylacetaldehyde => 3,4-Dihydroxyphenylacetate. 3,4-Dihydroxyphenylacetaldehyde + NAD+ + H2O <=> 3,4-Dihydroxyphenylacetate + NADH + H+ (R03300, EC 1.2.1.5). Catalysed by aldehyde dehydrogenase (NAD(P)+): ALDH3B1 (129068341), 129068343, ALDH3A1 (129068769).
- 3,4-Dihydroxyphenylacetate => Homovanillate. S-Adenosyl-L-methionine + 3,4-Dihydroxyphenylacetate <=> S-Adenosyl-L-homocysteine + Homovanillate (R03304, EC 2.1.1.6). Catalysed by catechol O-methyltransferase: 129072715, COMT (129086376).
- 3,4-Dihydroxyphenylacetaldehyde => 3,4-Dihydroxyphenylacetate. 3,4-Dihydroxyphenylacetaldehyde + NADP+ + H2O <=> 3,4-Dihydroxyphenylacetate + NADPH + H+ (R03302, EC 1.2.1.5). Catalysed by aldehyde dehydrogenase (NAD(P)+): ALDH3B1, 129068343, ALDH3A1.
- L-Dopachrome <=> 5,6-Dihydroxyindole-2-carboxylate (R03673, EC 5.3.3.12). Catalysed by dopachrome tautomerase: DCT (129081118).
- 5,6-Dihydroxyindole-2-carboxylate => 5,6-Indolequinone-2-carboxylic acid. 2 5,6-Dihydroxyindole-2-carboxylate + Oxygen <=> 2 5,6-Indolequinone-2-carboxylic acid + 2 H2O (R08965, EC 1.14.18.-). Catalysed by tyrosinase-related protein 1: TYRP1 (129078445).
- 5,6-Dihydroxyindole => Indole-5,6-quinone. 2 5,6-Dihydroxyindole + Oxygen <=> 2 Indole-5,6-quinone + 2 H2O (R04884, EC 1.14.18.1). Catalysed by tyrosinase: TYR.
- L-Tyrosine => Tyramine. L-Tyrosine <=> Tyramine + CO2 (R00736, EC 4.1.1.28). Catalysed by aromatic-L-amino-acid/L-tryptophan decarboxylase: DDC.
- Tyramine => 4-Hydroxyphenylacetaldehyde. Tyramine + H2O + Oxygen <=> 4-Hydroxyphenylacetaldehyde + Ammonia + Hydrogen peroxide (R02382, EC 1.4.3.21, 1.4.3.4). Catalysed by monoamine oxidase: MAOB (129065254), MAOA (129065255), 129076037; primary-amine oxidase: AOC3 (129087060), AOC2 (129087077).
- 4-Hydroxyphenylacetaldehyde <=> 4-Hydroxyphenylacetate. 4-Hydroxyphenylacetaldehyde + NAD+ + H2O <=> 4-Hydroxyphenylacetate + NADH + H+ (R02695, EC 1.2.1.5). Catalysed by aldehyde dehydrogenase (NAD(P)+): ALDH3B1, 129068343, ALDH3A1.
- 3-Fumarylpyruvate => Pyruvate + Fumarate. 3-Fumarylpyruvate + H2O <=> Fumarate + Pyruvate (R01085, EC 3.7.1.5). Catalysed by acylpyruvate hydrolase: FAHD1 (129083582).
- Gentisate aldehyde => 2,5-Dihydroxybenzoate. 2,5-Dihydroxybenzoate + Hydrogen peroxide <=> Gentisate aldehyde + Oxygen + H2O (R02657, EC 1.2.3.1). Catalysed by aldehyde oxidase: 129080661, 129080714.
- 4-Hydroxyphenylacetaldehyde <=> 4-Hydroxyphenylacetate. 4-Hydroxyphenylacetaldehyde + NADP+ + H2O <=> 4-Hydroxyphenylacetate + NADPH + H+ (R02697, EC 1.2.1.5). Catalysed by aldehyde dehydrogenase (NAD(P)+): ALDH3B1, 129068343, ALDH3A1.
- L-Tyrosine => Dopaquinone. 3,4-Dihydroxy-L-phenylalanine + L-Tyrosine + Oxygen <=> Dopaquinone + 3,4-Dihydroxy-L-phenylalanine + H2O (R02078, EC 1.14.18.1). Catalysed by tyrosinase: TYR.
- 3-(4-Hydroxyphenyl)pyruvate <=> 2-Hydroxy-3-(4-hydroxyphenyl)propenoate (R03342, EC 5.3.2.1). Catalysed by phenylpyruvate tautomerase: MIF (129086202).
- Dopamine => 3,4-Dihydroxyphenylacetaldehyde. Dopamine + H2O + Oxygen <=> 3,4-Dihydroxyphenylacetaldehyde + Ammonia + Hydrogen peroxide (R04300, EC 1.4.3.21, 1.4.3.4). Catalysed by monoamine oxidase: MAOB, MAOA, 129076037; primary-amine oxidase: AOC3, AOC2.
- Dopamine => 3-Methoxytyramine. S-Adenosyl-L-methionine + Dopamine <=> S-Adenosyl-L-homocysteine + 3-Methoxytyramine (R04301, EC 2.1.1.6). Catalysed by catechol O-methyltransferase: 129072715, COMT.
- 3-Methoxytyramine => 3-Methoxy-4-hydroxyphenylacetaldehyde. 3-Methoxytyramine + H2O + Oxygen <=> 3-Methoxy-4-hydroxyphenylacetaldehyde + Hydrogen peroxide + Ammonia (R04890, EC 1.4.3.4). Catalysed by monoamine oxidase: MAOB, MAOA, 129076037.
- 3-Methoxy-4-hydroxyphenylacetaldehyde => Homovanillate. 3-Methoxy-4-hydroxyphenylacetaldehyde + NAD+ + H2O <=> Homovanillate + NADH + H+ (R04888, EC 1.2.1.5). Catalysed by aldehyde dehydrogenase (NAD(P)+): ALDH3B1, 129068343, ALDH3A1.
- 3-Methoxy-4-hydroxyphenylacetaldehyde => Homovanillate. 3-Methoxy-4-hydroxyphenylacetaldehyde + NADP+ + H2O <=> Homovanillate + NADPH + H+ (R04889, EC 1.2.1.5). Catalysed by aldehyde dehydrogenase (NAD(P)+): ALDH3B1, 129068343, ALDH3A1.
- L-Noradrenaline => 3,4-Dihydroxymandelaldehyde. L-Noradrenaline + H2O + Oxygen <=> 3,4-Dihydroxymandelaldehyde + Ammonia + Hydrogen peroxide (R02532, EC 1.4.3.4). Catalysed by monoamine oxidase: MAOB, MAOA, 129076037.
- 3,4-Dihydroxymandelaldehyde <=> 3,4-Dihydroxymandelate. 3,4-Dihydroxymandelaldehyde + NAD+ + H2O <=> 3,4-Dihydroxymandelate + NADH + H+ (R04882, EC 1.2.1.5). Catalysed by aldehyde dehydrogenase (NAD(P)+): ALDH3B1, 129068343, ALDH3A1.
- 3,4-Dihydroxymandelate <=> 3-Methoxy-4-hydroxymandelate. S-Adenosyl-L-methionine + 3,4-Dihydroxymandelate <=> S-Adenosyl-L-homocysteine + 3-Methoxy-4-hydroxymandelate (R04887, EC 2.1.1.6). Catalysed by catechol O-methyltransferase: 129072715, COMT.
- 3,4-Dihydroxymandelaldehyde <=> 3,4-Dihydroxymandelate. 3,4-Dihydroxymandelaldehyde + NADP+ + H2O <=> 3,4-Dihydroxymandelate + NADPH + H+ (R04883, EC 1.2.1.5). Catalysed by aldehyde dehydrogenase (NAD(P)+): ALDH3B1, 129068343, ALDH3A1.
- L-Noradrenaline => L-Normetanephrine. S-Adenosyl-L-methionine + L-Noradrenaline <=> S-Adenosyl-L-homocysteine + L-Normetanephrine (R02534, EC 2.1.1.6). Catalysed by catechol O-methyltransferase: 129072715, COMT.
- L-Normetanephrine => 3-Methoxy-4-hydroxyphenylglycolaldehyde. L-Normetanephrine + H2O + Oxygen <=> 3-Methoxy-4-hydroxyphenylglycolaldehyde + Ammonia + Hydrogen peroxide (R04893, EC 1.4.3.4). Catalysed by monoamine oxidase: MAOB, MAOA, 129076037.
- 3-Methoxy-4-hydroxyphenylglycolaldehyde => 3-Methoxy-4-hydroxymandelate. 3-Methoxy-4-hydroxyphenylglycolaldehyde + NAD+ + H2O <=> 3-Methoxy-4-hydroxymandelate + NADH + H+ (R04891, EC 1.2.1.5). Catalysed by aldehyde dehydrogenase (NAD(P)+): ALDH3B1, 129068343, ALDH3A1.
- 3-Methoxy-4-hydroxyphenylglycolaldehyde => 3-Methoxy-4-hydroxymandelate. 3-Methoxy-4-hydroxyphenylglycolaldehyde + NADP+ + H2O <=> 3-Methoxy-4-hydroxymandelate + NADPH + H+ (R04892, EC 1.2.1.5). Catalysed by aldehyde dehydrogenase (NAD(P)+): ALDH3B1, 129068343, ALDH3A1.
- L-Adrenaline => 3,4-Dihydroxymandelaldehyde. L-Adrenaline + H2O + Oxygen <=> 3,4-Dihydroxymandelaldehyde + Methylamine + Hydrogen peroxide (R02919, EC 1.4.3.4). Catalysed by monoamine oxidase: MAOB, MAOA, 129076037.
- L-Adrenaline => L-Metanephrine. S-Adenosyl-L-methionine + L-Adrenaline <=> S-Adenosyl-L-homocysteine + L-Metanephrine (R02920, EC 2.1.1.6). Catalysed by catechol O-methyltransferase: 129072715, COMT.
- L-Metanephrine => 3-Methoxy-4-hydroxyphenylglycolaldehyde. L-Metanephrine + H2O + Oxygen <=> 3-Methoxy-4-hydroxyphenylglycolaldehyde + Hydrogen peroxide + Methylamine (R04894, EC 1.4.3.4). Catalysed by monoamine oxidase: MAOB, MAOA, 129076037.
- 3,4-Dihydroxyphenylethyleneglycol <=> 3,4-Dihydroxymandelaldehyde. 3,4-Dihydroxyphenylethyleneglycol + NAD+ <=> 3,4-Dihydroxymandelaldehyde + NADH + H+ (R04880, EC 1.1.1.1). Catalysed by S-(hydroxymethyl)glutathione dehydrogenase / alcohol dehydrogenase: 129085336; alcohol dehydrogenase 1/7: 129085333, 129085334; alcohol dehydrogenase 6: ADH6 (129085335).
- 3,4-Dihydroxyphenylethyleneglycol => 3-Methoxy-4-hydroxyphenylethyleneglycol. S-Adenosyl-L-methionine + 3,4-Dihydroxyphenylethyleneglycol <=> S-Adenosyl-L-homocysteine + 3-Methoxy-4-hydroxyphenylethyleneglycol (R04881, EC 2.1.1.6). Catalysed by catechol O-methyltransferase: 129072715, COMT.

Compounds on the reference map, across all species
Pyruvate; Succinate; L-Tyrosine; Fumarate; Phenol; Acetoacetate; Succinate semialdehyde; 3,4-Dihydroxy-L-phenylalanine; Tyramine; Hydroquinone; Homogentisate; L-Noradrenaline; 2,5-Dihydroxybenzoate; 4-Hydroxyphenylacetate; L-Adrenaline; 4-Coumarate; Dopaquinone; 4-Maleylacetoacetate; 3,5-Diiodo-L-tyrosine; 4-Fumarylacetoacetate; 3,4-Dihydroxyphenylacetate; 3-(4-Hydroxyphenyl)pyruvate; Maleic acid; L-Dopachrome; Thyroxine; Rosmarinate; Maleylpyruvate; N-Methyltyramine; Triiodothyronine; 3-Fumarylpyruvate; 3-Iodo-L-tyrosine; 2-Oxohept-3-enedioate; 4-Chlorophenylacetate; Dopamine; 4-Hydroxyphenylacetaldehyde; (R)-3-(4-Hydroxyphenyl)lactate; 3,4-Dihydroxyphenylacetaldehyde; 3-(3,4-Dihydroxyphenyl)pyruvate; 5-Carboxy-2-oxohept-3-enedioate; 5,6-Dihydroxyindole-2-carboxylate; 5-Carboxymethyl-2-hydroxymuconate; 3-Amino-3-(4-hydroxyphenyl)propanoate; 2-Hydroxy-5-carboxymethylmuconate semialdehyde; 4-(L-Alanin-3-yl)-2-hydroxy-cis,cis-muconate 6-semialdehyde; 5-(L-Alanin-3-yl)-2-hydroxy-cis,cis-muconate 6-semialdehyde; 4-Hydroxyphenylacetyl-CoA; 2-Hydroxy-3-(4-hydroxyphenyl)propenoate; 3,4-Dihydroxyphenylethyleneglycol; 3,4-Dihydroxymandelaldehyde; 5,6-Dihydroxyindole; Indole-5,6-quinone; 3,4-Dihydroxymandelate; 3-Methoxy-4-hydroxyphenylacetaldehyde; Homovanillate; 3-Methoxy-4-hydroxyphenylglycolaldehyde; 3-Methoxy-4-hydroxymandelate; Gentisate aldehyde; 3-Methoxytyramine; L-Metanephrine; L-Normetanephrine; 3-Hydroxyphenylacetate; 3-Methoxy-4-hydroxyphenylethyleneglycol; 4-Hydroxyphenylacetylglutamic acid; p-Hydroxyphenylacetylglycine; 2-Hydroxyhepta-2,4-dienedioate; 2-Carboxy-2,3-dihydro-5,6-dihydroxyindole; 4-Hydroxyphenylethanol; Salidroside; Stizolobate; Stizolobinate; Hordenine; 2,4-Dihydroxyhept-2-enedioate; 3,4-Dihydroxyphenylpropanoate; Cysteinyldopa; Phaeomelanin; Eumelanin; 5,6-Indolequinone-2-carboxylic acid; (R)-3-(3,4-Dihydroxyphenyl)lactate; Atromentin

Modules complete in this genome
- Thyroid hormone biosynthesis, tyrosine => triiodothyronine/thyroxine (M00043)
- Catecholamine biosynthesis, tyrosine => dopamine => noradrenaline => adrenaline (M00042)
- Tyrosine degradation, tyrosine => homogentisate (M00044)

Related pathways
- Citrate cycle (TCA cycle); Phenylalanine metabolism; Phenylalanine, tyrosine and tryptophan biosynthesis; Pyruvate metabolism; Butanoate metabolism
